Organism: Homarus americanus. Proteins placed by automatic annotation (unreviewed entries).

Other members. Genes: Hamer_G005786 (A0A8J5JHL6), CERS6-L3 (Hamer_G021248, A0A8J5JIX8), CERS6-L1 (Hamer_G005788, A0A8J5JJT9), CERS6-L2 (Hamer_G005789, A0A8J5MMZ8)

Pathway: sphingolipid metabolism (lipid metabolism) in Homarus americanus.
